# Pyrimidine metabolism - Microbacterium azadirachtae
KEGG pathway maza00240
Organism: Microbacterium azadirachtae (Prokaryotes > Bacteria > Actinomycetota > Microbacterium)
Projected from a reference pathway through KEGG orthologs, so not all of it need apply to this organism.
Class: Metabolism > Nucleotide metabolism

Pyrimidine deoxyribonucleotide biosynthesis, UDP => dTTP (module M00938, complete in this genome):
Step 1: UDP => dUDP. dUDP + Thioredoxin disulfide + H2O <=> Thioredoxin + UDP (R02018, EC 1.17.4.1). Catalysed by ribonucleoside-diphosphate reductase alpha chain: nrdE (NFX31_12060); ribonucleoside-diphosphate reductase beta chain: nrdF (NFX31_12055).
Step 2: dUDP <=> dUTP. ATP + dUDP <=> ADP + dUTP (R02331, EC 2.7.4.6). Catalysed by nucleoside-diphosphate kinase: ndk (NFX31_07265).
Step 3: dUTP => dUMP. dUTP + H2O <=> dUMP + Diphosphate (R02100, EC 3.6.1.23). Catalysed by dUTP diphosphatase: dut (NFX31_09145).
Step 4: dUMP => dTMP. dUMP + 5,10-Methylenetetrahydrofolate <=> Dihydrofolate + dTMP (R02101, EC 2.1.1.45). Catalysed by thymidylate synthase: NFX31_10355.
Step 5: dTMP => dTDP. ATP + dTMP <=> ADP + dTDP (R02094, EC 2.7.4.9). Catalysed by dTMP kinase: tmk (NFX31_12810).
Step 6: dTDP <=> dTTP. ATP + dTDP <=> ADP + dTTP (R02093, EC 2.7.4.6). Catalysed by nucleoside-diphosphate kinase: ndk.

Pyrimidine ribonucleotide biosynthesis, UMP => UDP/UTP,CDP/CTP (module M00052, complete in this genome):
Step 1: UMP <=> UDP. ATP + UMP <=> ADP + UDP (R00158, EC 2.7.4.22). Catalysed by uridylate kinase: pyrH (NFX31_07930).
Step 2: UDP <=> UTP. ATP + UDP <=> ADP + UTP (R00156, EC 2.7.4.6). Catalysed by nucleoside-diphosphate kinase: ndk.
Step 3: UTP => CTP. ATP + UTP + Ammonia <=> ADP + Orthophosphate + CTP (R00571, EC 6.3.4.2). Catalysed by CTP synthase: NFX31_06385. Alternatively: ATP + UTP + L-Glutamine + H2O <=> ADP + Orthophosphate + CTP + L-Glutamate (R00573, EC 6.3.4.2). Catalysed by CTP synthase: NFX31_06385.
Step 4: CTP <=> CDP. ATP + CDP <=> ADP + CTP (R00570, EC 2.7.4.6). Catalysed by nucleoside-diphosphate kinase: ndk.

Deoxyribonucleotide biosynthesis, ADP/GDP/CDP/UDP => dATP/dGTP/dCTP/dUTP (module M00053, complete in this genome):
Step 1: ADP => dADP. dADP + Thioredoxin disulfide + H2O <=> Thioredoxin + ADP (R02017, EC 1.17.4.1). Catalysed by ribonucleoside-diphosphate reductase alpha chain: nrdE; ribonucleoside-diphosphate reductase beta chain: nrdF.
Step 2: dADP => dATP. ATP + dADP <=> ADP + dATP (R01137, EC 2.7.4.6). Catalysed by nucleoside-diphosphate kinase: ndk.
Step 3: New starting compound: GDP => dGDP. dGDP + Thioredoxin disulfide + H2O <=> GDP + Thioredoxin (R02019, EC 1.17.4.1). Catalysed by ribonucleoside-diphosphate reductase alpha chain: nrdE; ribonucleoside-diphosphate reductase beta chain: nrdF.
Step 4: dGDP => dGTP. ATP + dGDP <=> ADP + dGTP (R01857, EC 2.7.4.6). Catalysed by nucleoside-diphosphate kinase: ndk.
Step 5: New starting compound: CDP => dCDP. dCDP + Thioredoxin disulfide + H2O <=> Thioredoxin + CDP (R02024, EC 1.17.4.1). Catalysed by ribonucleoside-diphosphate reductase alpha chain: nrdE; ribonucleoside-diphosphate reductase beta chain: nrdF.
Step 6: dCDP <=> dCTP. ATP + dCDP <=> ADP + dCTP (R02326, EC 2.7.4.6). Catalysed by nucleoside-diphosphate kinase: ndk.
Step 7: New starting compound: UDP => dUDP. Reaction R02018 (nrdE, nrdF), as in step 1 of module M00938.
Step 8: dUDP <=> dUTP. Reaction R02331 (ndk), as in step 2 of module M00938.

De novo pyrimidine biosynthesis, glutamine (+ PRPP) => UMP (module M00051, partly present):
Step 1: L-Glutamine => Carbamoyl phosphate. 2 ATP + L-Glutamine + HCO3- + H2O <=> 2 ADP + Orthophosphate + L-Glutamate + Carbamoyl phosphate (R00575, EC 6.3.5.5). Catalysed by carbamoyl-phosphate synthase large subunit: carB (NFX31_08745); carbamoyl-phosphate synthase small subunit: carA (NFX31_08750).
Step 2: Carbamoyl phosphate => N-Carbamoyl-L-aspartate. Carbamoyl phosphate + L-Aspartate <=> Orthophosphate + N-Carbamoyl-L-aspartate (R01397, EC 2.1.3.2). Catalysed by aspartate carbamoyltransferase catalytic subunit: NFX31_08765.
Step 3: N-Carbamoyl-L-aspartate <=> (S)-Dihydroorotate. (S)-Dihydroorotate + H2O <=> N-Carbamoyl-L-aspartate (R01993, EC 3.5.2.3). Catalysed by dihydroorotase: NFX31_08760.
Step 4: (S)-Dihydroorotate <=> Orotate. (S)-Dihydroorotate + Quinone <=> Orotate + Hydroquinone (R01868, EC 1.3.5.2). Catalysed by dihydroorotate dehydrogenase: NFX31_06920.
Step 5: Orotate + 5-Phospho-alpha-D-ribose 1-diphosphate <=> Orotidine 5'-phosphate. Orotidine 5'-phosphate + Diphosphate <=> Orotate + 5-Phospho-alpha-D-ribose 1-diphosphate (R01870, EC 2.4.2.10). Catalysed by orotate phosphoribosyltransferase: pyrE (NFX31_15695).
Step 6: Orotidine 5'-phosphate => UMP. Orotidine 5'-phosphate <=> UMP + CO2 (R00965, EC 4.1.1.23). Catalysed by orotidine-5'-phosphate decarboxylase: pyrF (NFX31_08740).

Further reactions:
- Uracil => UMP. UMP + Diphosphate <=> Uracil + 5-Phospho-alpha-D-ribose 1-diphosphate (R00966, EC 2.4.2.9). Catalysed by uracil phosphoribosyltransferase: upp (NFX31_03280); pyrimidine operon attenuation protein / uracil phosphoribosyltransferase: pyrR (NFX31_08770).
- UMP => Uridine. UMP + H2O <=> Uridine + Orthophosphate (R00963, EC 3.1.3.5). Catalysed by 5'-nucleotidase: NFX31_15675.
- dUMP => dUDP. ATP + dUMP <=> ADP + dUDP (R02098, EC 2.7.4.9). Catalysed by dTMP kinase: tmk.
- dUMP => Deoxyuridine. dUMP + H2O <=> Deoxyuridine + Orthophosphate (R02102, EC 3.1.3.5). Catalysed by 5'-nucleotidase: NFX31_15675.
- Deoxyuridine => dUMP. ATP + Deoxyuridine <=> ADP + dUMP (R02099, EC 2.7.1.21). Catalysed by thymidine kinase: NFX31_12970.
- Deoxyuridine <=> Uracil. Deoxyuridine + Orthophosphate <=> Uracil + 2-Deoxy-D-ribose 1-phosphate (R02484, EC 2.4.2.4). Catalysed by thymidine phosphorylase: NFX31_05030.
- dTMP => Thymidine. dTMP + H2O <=> Thymidine + Orthophosphate (R01569, EC 3.1.3.5). Catalysed by 5'-nucleotidase: NFX31_15675.
- Thymidine => dTMP. ATP + Thymidine <=> ADP + dTMP (R01567, EC 2.7.1.21). Catalysed by thymidine kinase: NFX31_12970.
- Thymidine <=> Thymine + 2-Deoxy-D-ribose 1-phosphate. Thymidine + Orthophosphate <=> Thymine + 2-Deoxy-D-ribose 1-phosphate (R01570, EC 2.4.2.4). Catalysed by thymidine phosphorylase: NFX31_05030.
- dTTP => dTMP. dTTP + H2O <=> dTMP + Diphosphate (R11323, EC 3.6.1.-). Catalysed by nucleoside triphosphate pyrophosphatase: NFX31_05130.
- UTP => UMP. UTP + H2O <=> UMP + Diphosphate (R00662, EC 3.6.1.-). Catalysed by nucleoside triphosphate pyrophosphatase: NFX31_05130.
- CTP => CMP. CTP + H2O <=> CMP + Diphosphate (R00515, EC 3.6.1.-). Catalysed by nucleoside triphosphate pyrophosphatase: NFX31_05130.
- CMP => Cytidine. CMP + H2O <=> Cytidine + Orthophosphate (R00511, EC 3.1.3.5). Catalysed by 5'-nucleotidase: NFX31_15675.
- CMP <=> CDP. ATP + CMP <=> ADP + CDP (R00512, EC 2.7.4.25). Catalysed by CMP/dCMP kinase: cmk (NFX31_06455).
- dCMP => Deoxycytidine. dCMP + H2O <=> Deoxycytidine + Orthophosphate (R01664, EC 3.1.3.5). Catalysed by 5'-nucleotidase: NFX31_15675.
- dCMP <=> dCDP. ATP + dCMP <=> ADP + dCDP (R01665, EC 2.7.4.25). Catalysed by CMP/dCMP kinase: cmk.
- 2'-Deoxy-5-hydroxymethylcytidine-5'-diphosphate => 2'-Deoxy-5-hydroxymethylcytidine-5'-triphosphate. 2'-Deoxy-5-hydroxymethylcytidine-5'-diphosphate + ATP <=> 2'-Deoxy-5-hydroxymethylcytidine-5'-triphosphate + ADP (R00139, EC 2.7.4.6). Catalysed by nucleoside-diphosphate kinase: ndk.
- Deoxycytidine => Deoxyuridine. Deoxycytidine + H2O <=> Deoxyuridine + Ammonia (R02485, EC 3.5.4.5). Catalysed by cytidine deaminase: NFX31_05025.
- dCTP => dUTP. dCTP + H2O <=> dUTP + Ammonia (R02325, EC 3.5.4.13). Catalysed by dCTP deaminase: dcd (NFX31_16295).
- Cytidine => Uridine. Cytidine + H2O <=> Uridine + Ammonia (R01878, EC 3.5.4.5). Catalysed by cytidine deaminase: NFX31_05025.
- 2',3'-Cyclic UMP => 3'-UMP. 2',3'-Cyclic UMP + H2O <=> 3'-UMP (R03538, EC 3.1.4.16). Catalysed by 2',3'-cyclic-nucleotide 2'-phosphodiesterase / 3'-nucleotidase: NFX31_09875.
- 3'-UMP => Uridine. 3'-UMP + H2O <=> Uridine + Orthophosphate (R01877, EC 3.1.3.6). Catalysed by 2',3'-cyclic-nucleotide 2'-phosphodiesterase / 3'-nucleotidase: NFX31_09875.
- 2',3'-Cyclic CMP => 3'-CMP. 2',3'-Cyclic CMP + H2O <=> 3'-CMP (R03929, EC 3.1.4.16). Catalysed by 2',3'-cyclic-nucleotide 2'-phosphodiesterase / 3'-nucleotidase: NFX31_09875.
- 3'-CMP => Cytidine. 3'-CMP + H2O <=> Cytidine + Orthophosphate (R02370, EC 3.1.3.6). Catalysed by 2',3'-cyclic-nucleotide 2'-phosphodiesterase / 3'-nucleotidase: NFX31_09875.

Modules complete in this genome:
- Pyrimidine ribonucleotide biosynthesis, UMP => UDP/UTP,CDP/CTP (M00052)
- Deoxyribonucleotide biosynthesis, ADP/GDP/CDP/UDP => dATP/dGTP/dCTP/dUTP (M00053)
- Pyrimidine deoxyribonucleotide biosynthesis, UDP => dTTP (M00938)
